Biosynthesis of type II polyketide products - Streptomyces incarnatus
KEGG pathway sinn01057
Organism: Streptomyces incarnatus (Prokaryotes > Bacteria > Actinomycetota > Streptomyces)
The steps and any description are KEGG's general ones. This genome's genes are matched to them by orthology.
Class: Metabolism > Metabolism of terpenoids and polyketides

[Reactions]
* Reduced FMN + 6-Deoxydihydrokalafungin => FMN + Dihydrokalafungin. 6-Deoxydihydrokalafungin + Reduced FMN + Oxygen <=> Dihydrokalafungin + FMN + H2O (R09314, EC 1.14.14.-). Catalysed by two-component flavin-dependent monooxygenase: ABB07_36155, ABB07_39650.
* FMN => Reduced FMN. Reduced FMN + NAD+ <=> FMN + NADH + H+ (R05705, EC 1.5.1.-). Catalysed by flavin reductase ActVB: ABB07_27365.
* Nogalavinone <=> 1-OH-Nogalamycinone (R09330). Catalysed by C-1 hydroxylase: ABB07_38950.
* Octaketide bicyclic intermediate => (R)-Chiral alcohol. Octaketide bicyclic intermediate + NADPH + H+ <=> (R)-Chiral alcohol + NADP+ (R09309, EC 1.1.1.-). Catalysed by ketoreductase RED2: ABB07_00385.
* (R)-Chiral alcohol <=> (R)-Hemiketal (R09310). Catalysed by ketoreductase RED2: ABB07_00385.
* Dihydrokalafungin dihydroquinone form + Reduced FMN => FMN + DHKred-OH. Dihydrokalafungin dihydroquinone form + Reduced FMN + Oxygen <=> DHKred-OH + FMN + H2O (R09313, EC 1.14.14.-). Catalysed by two-component flavin-dependent monooxygenase: ABB07_36155, ABB07_39650.
* 7,9,12-Octaketide intermediate 3 => Octaketide bicyclic intermediate. 7,9,12-Octaketide intermediate 3 <=> Octaketide bicyclic intermediate + H2O (R09305, EC 4.-.-.-). Catalysed by cyclase: ABB07_18390.
